Acyl-CoA synthetase pathway

Organism: Olea europaea
Source: Plant Reactome R-OEU-1119623

Inferred computationally, by protein orthology, from the curated rice pathway; names of forms and residue numbers follow that pathway's proteins.

Part of: Fatty acid and lipid metabolism

Steps:

Reaction 1: a fatty acid+coenzyme A+ATP->a fatty acyl CoA+diphosphate+AMP
Reaction: a fatty acid + CoA-SH + ATP -> FACoA + PPi + AMP
Compartment: cytosol
Catalyst: Long-chain-fatty-acid--CoA ligase., long-chain fatty acid-CoA ligase activity (EC 6.2.1.3)
Where:
  a fatty acid = fatty acid
  CoA-SH = coenzyme A(4-)
  FACoA = fatty acyl-CoA(4-)
  Long-chain-fatty-acid--CoA ligase. = any of Homologues of Long-chain-fatty-acid--CoA ligase (LOC_OS12G07110.1), Homologues of Long-chain-fatty-acid--CoA ligase (LOC_OS05G25310.1)
  Homologues of Long-chain-fatty-acid--CoA ligase (LOC_OS12G07110.1) = any of OE9A012372, OE9A055102
  Homologues of Long-chain-fatty-acid--CoA ligase (LOC_OS05G25310.1) = any of OE9A006252, OE9A015705, OE9A095994

Genes (5): OE9A006252, OE9A012372, OE9A015705, OE9A055102, OE9A095994